caffeoylglucarate biosynthesis

Organism: Ananas comosus
Source: PineappleCyc enzyme list, placed on PMN pathways by enzyme name (computationally predicted pathway/genome database)

Identifier: PWY-6673
Pathway class: Phenylpropanoid Derivative Biosynthesis
Linked pathways: trans-caffeate -> phenylpropanoid biosynthesis, initial reactions
Evidence in the reference record: computational

Summary (from the reference record of this pathway):
In Solanum lycopersicum cotyledons, the major intermediates of phenylpropanoid metabolism are chlorogenic acid and 2-O-caffeoylglucarate. In quantitative analysis these two compounds appear to be in a precursor-product relation. Protein extracts of tomato cotyledons were able to catalyze the formation of caffeoylglucaric acid when chlorogenic acid was supplied as the acyl donor [PMID 16665274]. Glucaric acid is the oxidation product of glucose and 2-O-caffeoylglucarate is the acylated product. The biosynthesis of the hydrocinnamic acid esters has for long been thought be similar to the caffeic acid ester, the chlorogenic acid. Alternate routes of enzymic synthesis are being pursued such as the possibility of chlorogenic acid acting as an acyl donor molecule for caffeoyltransferases [PMID 16667263]. Leaves of Solanum lycopersicum plants accumulate caffeate esters with quinate, glucarate and galactarate. These esters are formed by the action of three enzymes; caffeate CoA ligase, caffeoyl-CoA quinate caffeoyltransferase and chlorogenate-glucarate caffeoyltransferase as shown in the above pathway [PMID 20880851].

Reaction steps:
1. trans-caffeate + coenzyme A + ATP => (E)-caffeoyl-CoA + AMP + diphosphate (EC 6.2.1.12; RXN-1126)
   no enzyme is linked to this step in the database
2. (E)-caffeoyl-CoA + L-quinate <=> chlorogenate + coenzyme A (EC 2.3.1; RXN-2622)
   no enzyme is linked to this step in the database
3. D-glucarate + chlorogenate => 2-O-caffeoylglucarate + L-quinate (EC 2.3.1.98; 2.3.1.98-RXN)
   enzyme: chlorogenic acid:glucaric acid O-caffeoyltransferase, encoded by Aco003609, Aco007679

Genes (2): Aco003609, Aco007679
